Organism: Populus trichocarpa
Source: MapMan bin assignment (PLAZA 5.0)

Genes assigned to this bin (2):
- LOC18098466 (DEAD-box ATP-dependent RNA helicase 3, chloroplastic)
- LOC18099727 (DEAD-box ATP-dependent RNA helicase 3, chloroplastic)

MapMan bin: RNA processing > organelle machinery > pre-mRNA splicing > plastidial RNA splicing > group-II intron splicing > basal splicing factor (RH3)
Identifier: 16.11.4.1.1.5
Parent bin: RNA processing > organelle machinery > pre-mRNA splicing > plastidial RNA splicing > group-II intron splicing
